Spermidine biosynthesis in Paenibacillus rhizovicinus

Class: Amine and polyamine biosynthesis. Proteins placed by automatic annotation (unreviewed entries).

Sub-pathway: spermidine from putrescine
Step 1 of 1: spermidine synthase (EC 2.5.1.16). Genes: speE (GZH47_15030, A0A6C0P0I3)
  S-adenosyl 3-(methylsulfanyl)propylamine + putrescine = S-methyl-5'-thioadenosine + spermidine + H(+) [RHEA:12721]
